# Inositol phosphate metabolism - Oenanthe melanoleuca (Eastern black-eared wheatear)
KEGG pathway oma00562
Organism: Oenanthe melanoleuca (Eastern black-eared wheatear) (Eukaryotes > Animals > Birds > Passeriformes)
Derived from the reference map by orthology, which does not show that the pathway is active here.
Class: Metabolism > Carbohydrate metabolism

Inositol phosphate metabolism, PI=> PIP2 => Ins(1,4,5)P3 => Ins(1,3,4,5)P4 (module M00130, complete in this genome):
Step 1: 1-Phosphatidyl-D-myo-inositol => 1-Phosphatidyl-1D-myo-inositol 4-phosphate. ATP + 1-Phosphatidyl-D-myo-inositol <=> ADP + 1-Phosphatidyl-1D-myo-inositol 4-phosphate (R03361, EC 2.7.1.67). Catalysed by phosphatidylinositol 4-kinase A: PI4KA (130259599); phosphatidylinositol 4-kinase type 2: PI4K2B (130252122), PI4K2A (130254727); phosphatidylinositol 4-kinase B: PI4KB (130263500).
Step 2: 1-Phosphatidyl-1D-myo-inositol 4-phosphate => 1-Phosphatidyl-D-myo-inositol 4,5-bisphosphate. ATP + 1-Phosphatidyl-1D-myo-inositol 4-phosphate <=> ADP + 1-Phosphatidyl-D-myo-inositol 4,5-bisphosphate (R03469, EC 2.7.1.68). Catalysed by 1-phosphatidylinositol-4-phosphate 5-kinase: PIP5K1A (130263210), PIP5K1C (130264385), PIP5K1B (130264980).
Step 3: 1-Phosphatidyl-D-myo-inositol 4,5-bisphosphate => D-myo-Inositol 1,4,5-trisphosphate. 1-Phosphatidyl-D-myo-inositol 4,5-bisphosphate + H2O <=> D-myo-Inositol 1,4,5-trisphosphate + 1,2-Diacyl-sn-glycerol (R03435, EC 3.1.4.11). Catalysed by phosphatidylinositol phospholipase C, gamma-1: 130249586, PLCG1 (130261233); phosphatidylinositol phospholipase C, delta: PLCD1 (130249650), PLCD4 (130255422), PLCD3 (130264048); phosphatidylinositol phospholipase C, beta: PLCB1 (130250780), PLCB4 (130251914), PLCB2 (130254499); phosphatidylinositol phospholipase C, gamma-2: PLCG2 (130257856); phosphatidylinositol phospholipase C, epsilon: PLCE1 (130254759); phosphatidylinositol phospholipase C, zeta: PLCZ1 (130248589), 130248608; phosphatidylinositol phospholipase C, eta: PLCH1 (130256885), PLCH2 (130261560).
Step 4: D-myo-Inositol 1,4,5-trisphosphate => 1D-myo-Inositol 1,3,4,5-tetrakisphosphate. ATP + D-myo-Inositol 1,4,5-trisphosphate <=> ADP + 1D-myo-Inositol 1,3,4,5-tetrakisphosphate (R03433, EC 2.7.1.127). Catalysed by 1D-myo-inositol-triphosphate 3-kinase: ITPKB (130250505), ITPKA (130253978).

Inositol phosphate metabolism, Ins(1,3,4)P3 => phytate (module M00132, complete in this genome):
Step 1: 1D-myo-Inositol 1,3,4-trisphosphate => 1D-myo-Inositol 1,3,4,6-tetrakisphosphate. ATP + 1D-myo-Inositol 1,3,4-trisphosphate <=> ADP + 1D-myo-Inositol 1,3,4,6-tetrakisphosphate (R03429, EC 2.7.1.159). Catalysed by inositol-1,3,4-trisphosphate 5/6-kinase / inositol-tetrakisphosphate 1-kinase: ITPK1 (130254201).
Step 2: 1D-myo-Inositol 1,3,4,6-tetrakisphosphate => 1D-myo-Inositol 1,3,4,5,6-pentakisphosphate. ATP + 1D-myo-Inositol 1,3,4,6-tetrakisphosphate <=> ADP + 1D-myo-Inositol 1,3,4,5,6-pentakisphosphate (R03478, EC 2.7.1.140). Catalysed by inositol-polyphosphate multikinase: IPMK (130254697).
Step 3: 1D-myo-Inositol 1,3,4,5,6-pentakisphosphate => Phytic acid. Phytic acid + ADP <=> 1D-myo-Inositol 1,3,4,5,6-pentakisphosphate + ATP (R05202, EC 2.7.1.158). Catalysed by inositol-pentakisphosphate 2-kinase: IPPK (130258219).

Inositol phosphate metabolism, Ins(1,3,4,5)P4 => Ins(1,3,4)P3 => myo-inositol (module M00131, partly present):
Step 1: 1D-myo-Inositol 1,3,4,5-tetrakisphosphate => 1D-myo-Inositol 1,3,4-trisphosphate. 1D-myo-Inositol 1,3,4,5-tetrakisphosphate + H2O <=> 1D-myo-Inositol 1,3,4-trisphosphate + Orthophosphate (R03430, EC 3.1.3.56). Catalysed by inositol polyphosphate 5-phosphatase INPP5A: INPP5A (130254898); inositol polyphosphate 5-phosphatase INPP5J/K: INPP5J (130259520), INPP5K (130260776).
Step 2: 1D-myo-Inositol 1,3,4-trisphosphate => D-myo-Inositol 3,4-bisphosphate. Reaction R03427. No gene is listed for this step.
Step 3: D-myo-Inositol 3,4-bisphosphate => 1D-myo-Inositol 3-phosphate. D-myo-Inositol 3,4-bisphosphate + H2O <=> 1D-myo-Inositol 3-phosphate + Orthophosphate (R04372, EC 3.1.3.66). Catalysed by inositol polyphosphate-4-phosphatase: INPP4A (130252453), INPP4B (130252546).
Step 4: 1D-myo-Inositol 3-phosphate => myo-Inositol. 1D-myo-Inositol 3-phosphate + H2O <=> myo-Inositol + Orthophosphate (R01187, EC 3.1.3.25). Catalysed by myo-inositol-1(or 4)-monophosphatase: IMPA2 (130249034), IMPA1 (130249703).

Further reactions:
  1-Phosphatidyl-D-myo-inositol => Inositol 1-phosphate. 1-Phosphatidyl-D-myo-inositol + H2O <=> Inositol 1-phosphate + 1,2-Diacyl-sn-glycerol (R03332, EC 3.1.4.11, 4.6.1.13). Catalysed by phosphatidylinositol phospholipase C, gamma-1: 130249586, PLCG1; 1-phosphatidylinositol phosphodiesterase: 130256188; phosphatidylinositol phospholipase C, delta: PLCD1, PLCD4, PLCD3; phosphatidylinositol phospholipase C, beta: PLCB1, PLCB4, PLCB2; phosphatidylinositol phospholipase C, gamma-2: PLCG2; phosphatidylinositol phospholipase C, epsilon: PLCE1; phosphatidylinositol phospholipase C, zeta: PLCZ1, 130248608; phosphatidylinositol phospholipase C, eta: PLCH1, PLCH2.
  Inositol 1-phosphate => myo-Inositol. Inositol 1-phosphate + H2O <=> myo-Inositol + Orthophosphate (R01185, EC 3.1.3.25). Catalysed by myo-inositol-1(or 4)-monophosphatase: IMPA2, IMPA1.
  3-Oxopropanoate => Acetyl-CoA. 3-Oxopropanoate + CoA + NAD+ <=> Acetyl-CoA + CO2 + NADH + H+ (R00705, EC 1.2.1.18, 1.2.1.27). Catalysed by malonate-semialdehyde dehydrogenase (acetylating) / methylmalonate-semialdehyde dehydrogenase: ALDH6A1 (130254127).
  3-Oxopropanoate => Acetyl-CoA. 3-Oxopropanoate + CoA + NADP+ <=> Acetyl-CoA + CO2 + NADPH + H+ (R00706, EC 1.2.1.18). Catalysed by malonate-semialdehyde dehydrogenase (acetylating) / methylmalonate-semialdehyde dehydrogenase: ALDH6A1.
  Glycerone phosphate => D-Glyceraldehyde 3-phosphate. D-Glyceraldehyde 3-phosphate <=> Glycerone phosphate (R01015, EC 5.3.1.1). Catalysed by triosephosphate isomerase (TIM): TPI1 (130249208).
  myo-Inositol => D-Glucuronate. myo-Inositol + Oxygen <=> D-Glucuronate + H2O (R01184, EC 1.13.99.1). Catalysed by inositol oxygenase: MIOX (130266481).
  1-Phosphatidyl-D-myo-inositol => 1-Phosphatidyl-1D-myo-inositol 3-phosphate. ATP + 1-Phosphatidyl-D-myo-inositol <=> ADP + 1-Phosphatidyl-1D-myo-inositol 3-phosphate (R03362, EC 2.7.1.137, 2.7.1.154). Catalysed by phosphatidylinositol 3-kinase: PIK3C3 (130264983); phosphatidylinositol-4-phosphate 3-kinase: PIK3C2A (130254335), PIK3C2G (130263803).
  1-Phosphatidyl-1D-myo-inositol 3-phosphate => 1-Phosphatidyl-D-myo-inositol. 1-Phosphatidyl-1D-myo-inositol 3-phosphate + H2O <=> 1-Phosphatidyl-D-myo-inositol + Orthophosphate (R03363, EC 3.1.3.64, 3.1.3.67). Catalysed by myotubularin: MTM1 (130253297); phosphatidylinositol-3,4,5-trisphosphate 3-phosphatase and dual-specificity protein phosphatase PTEN: PTEN (130255141).
  Phosphatidylinositol-3,4,5-trisphosphate => 1-Phosphatidyl-D-myo-inositol 4,5-bisphosphate. Phosphatidylinositol-3,4,5-trisphosphate + H2O <=> 1-Phosphatidyl-D-myo-inositol 4,5-bisphosphate + Orthophosphate (R04513, EC 3.1.3.67). Catalysed by phosphatidylinositol-3,4,5-trisphosphate 3-phosphatase and dual-specificity protein phosphatase PTEN: PTEN.
  1-Phosphatidyl-D-myo-inositol 4,5-bisphosphate => 1-Phosphatidyl-1D-myo-inositol 4-phosphate. 1-Phosphatidyl-D-myo-inositol 4,5-bisphosphate + H2O <=> 1-Phosphatidyl-1D-myo-inositol 4-phosphate + Orthophosphate (R04404, EC 3.1.3.36). Catalysed by inositol polyphosphate 5-phosphatase INPP5B/F: OCRL (130252937), INPP5B (130262215); inositol polyphosphate 5-phosphatase INPP5E: INPP5E (130260281); synaptojanin: SYNJ2 (130250971), SYNJ1 (130254844).
  1-Phosphatidyl-1D-myo-inositol 4-phosphate => 1-Phosphatidyl-1D-myo-inositol 3,4-bisphosphate. ATP + 1-Phosphatidyl-1D-myo-inositol 4-phosphate <=> ADP + 1-Phosphatidyl-1D-myo-inositol 3,4-bisphosphate (R05795, EC 2.7.1.154). Catalysed by phosphatidylinositol-4-phosphate 3-kinase: PIK3C2A, PIK3C2G.
  1-Phosphatidyl-1D-myo-inositol 3,4-bisphosphate => 1-Phosphatidyl-1D-myo-inositol 3-phosphate. 1-Phosphatidyl-1D-myo-inositol 3,4-bisphosphate + H2O <=> 1-Phosphatidyl-1D-myo-inositol 3-phosphate + Orthophosphate (R07299, EC 3.1.3.66). Catalysed by inositol polyphosphate-4-phosphatase: INPP4A, INPP4B.
  1-Phosphatidyl-1D-myo-inositol 3-phosphate => 1-Phosphatidyl-1D-myo-inositol 3,5-bisphosphate. ATP + 1-Phosphatidyl-1D-myo-inositol 3-phosphate <=> ADP + 1-Phosphatidyl-1D-myo-inositol 3,5-bisphosphate (R05802, EC 2.7.1.150). Catalysed by 1-phosphatidylinositol-3-phosphate 5-kinase: PIKFYVE (130255804).
  1-Phosphatidyl-1D-myo-inositol 3,5-bisphosphate => 1-Phosphatidyl-1D-myo-inositol 5-phosphate. 1-Phosphatidyl-1D-myo-inositol 3,5-bisphosphate + H2O <=> 1-Phosphatidyl-1D-myo-inositol 5-phosphate + Orthophosphate (R10928, EC 3.1.3.95). Catalysed by myotubularin: MTM1; myotubularin-related protein 1/2: MTMR2 (130249590), MTMR1 (130253296); myotubularin-related protein 3/4: MTMR3 (130259925), MTMR4 (130260807); myotubularin-related protein 6/7/8: MTMR6 (130251787), MTMR7 (130252862), MTMR8 (130253033); myotubularin-related protein 14: MTMR14 (130258393).
  1-Phosphatidyl-1D-myo-inositol 5-phosphate => 1-Phosphatidyl-D-myo-inositol 4,5-bisphosphate. ATP + 1-Phosphatidyl-1D-myo-inositol 5-phosphate <=> ADP + 1-Phosphatidyl-D-myo-inositol 4,5-bisphosphate (R05803, EC 2.7.1.149). Catalysed by 1-phosphatidylinositol-5-phosphate 4-kinase: PIP4K2A (130249731), PIP4K2B (130264230), PIP4K2C (130265795).
  1-Phosphatidyl-D-myo-inositol 4,5-bisphosphate => Phosphatidylinositol-3,4,5-trisphosphate. ATP + 1-Phosphatidyl-D-myo-inositol 4,5-bisphosphate <=> ADP + Phosphatidylinositol-3,4,5-trisphosphate (R04545, EC 2.7.1.153). Catalysed by phosphatidylinositol-4,5-bisphosphate 3-kinase catalytic subunit alpha/beta/delta: PIK3CA (130256737), PIK3CB (130256770), PIK3CD (130261585); phosphatidylinositol-4,5-bisphosphate 3-kinase catalytic subunit gamma: 130266805.
  Phosphatidylinositol-3,4,5-trisphosphate => 1-Phosphatidyl-1D-myo-inositol 3,4-bisphosphate. Phosphatidylinositol-3,4,5-trisphosphate + H2O <=> 1-Phosphatidyl-1D-myo-inositol 3,4-bisphosphate + Orthophosphate (R09827, EC 3.1.3.36, 3.1.3.86). Catalysed by inositol polyphosphate 5-phosphatase INPP5B/F: OCRL, INPP5B; phosphatidylinositol-3,4,5-trisphosphate 5-phosphatase 1: INPP5D (130256814); phosphatidylinositol-3,4,5-trisphosphate 5-phosphatase 2: INPPL1 (130249457), 130253176; inositol polyphosphate 5-phosphatase INPP5E: INPP5E; synaptojanin: SYNJ2, SYNJ1.
  1-Phosphatidyl-1D-myo-inositol 3,5-bisphosphate => 1-Phosphatidyl-1D-myo-inositol 3-phosphate. 1-Phosphatidyl-1D-myo-inositol 3,5-bisphosphate + H2O <=> 1-Phosphatidyl-1D-myo-inositol 3-phosphate + Orthophosphate (R12124, EC 3.1.3.-). Catalysed by phosphatidylinositol 3,5-bisphosphate 5-phosphatase: FIG4 (130251104).
  1-Phosphatidyl-1D-myo-inositol 4-phosphate => 1-Phosphatidyl-D-myo-inositol. 1-Phosphatidyl-1D-myo-inositol 4-phosphate + H2O <=> 1-Phosphatidyl-D-myo-inositol + Orthophosphate (R11680, EC 3.1.3.-). Catalysed by phosphatidylinositol 4-phosphatase: SACM1L (130250191); phosphatidylinositol 4-phosphatase: INPP5F (130254598).
  D-myo-Inositol 1,4,5-trisphosphate => 1D-myo-Inositol 1,4-bisphosphate. D-myo-Inositol 1,4,5-trisphosphate + H2O <=> 1D-myo-Inositol 1,4-bisphosphate + Orthophosphate (R03394, EC 3.1.3.56). Catalysed by inositol polyphosphate 5-phosphatase INPP5A: INPP5A; inositol polyphosphate 5-phosphatase INPP5J/K: INPP5J, INPP5K.
  myo-Inositol 4-phosphate => myo-Inositol. myo-Inositol 4-phosphate + H2O <=> myo-Inositol + Orthophosphate (R01186, EC 3.1.3.25). Catalysed by myo-inositol-1(or 4)-monophosphatase: IMPA2, IMPA1.
  D-myo-Inositol 1,4,5-trisphosphate => 1D-myo-Inositol 1,4,5,6-tetrakisphosphate. ATP + D-myo-Inositol 1,4,5-trisphosphate <=> ADP + 1D-myo-Inositol 1,4,5,6-tetrakisphosphate (R05800, EC 2.7.1.151). Catalysed by inositol-polyphosphate multikinase: IPMK.
  1D-myo-Inositol 1,4,5,6-tetrakisphosphate => 1D-myo-Inositol 1,3,4,5,6-pentakisphosphate. ATP + 1D-myo-Inositol 1,4,5,6-tetrakisphosphate <=> ADP + 1D-myo-Inositol 1,3,4,5,6-pentakisphosphate (R05801, EC 2.7.1.151). Catalysed by inositol-polyphosphate multikinase: IPMK.
  1D-myo-Inositol 1,3,4,5-tetrakisphosphate => D-myo-Inositol 1,4,5-trisphosphate. 1D-myo-Inositol 1,3,4,5-tetrakisphosphate + H2O <=> D-myo-Inositol 1,4,5-trisphosphate + Orthophosphate (R03434, EC 3.1.3.62). Catalysed by multiple inositol-polyphosphate phosphatase / 2,3-bisphosphoglycerate 3-phosphatase: MINPP1 (130255138).
  1D-myo-Inositol 1,3,4-trisphosphate => 1D-myo-Inositol 1,3,4,5-tetrakisphosphate. ATP + 1D-myo-Inositol 1,3,4-trisphosphate <=> ADP + 1D-myo-Inositol 1,3,4,5-tetrakisphosphate (R03428, EC 2.7.1.159). Catalysed by inositol-1,3,4-trisphosphate 5/6-kinase / inositol-tetrakisphosphate 1-kinase: ITPK1.
  Phytic acid => 1-Diphosinositol pentakisphosphate. ATP + Phytic acid <=> ADP + 1-Diphosinositol pentakisphosphate (R05799, EC 2.7.4.24). Catalysed by inositol-hexakisphosphate/diphosphoinositol-pentakisphosphate 1-kinase: PPIP5K1 (130257521), PPIP5K2 (130264922).
  1-Diphosinositol pentakisphosphate => 1D-myo-Inositol 1,5-bis(diphosphate) 2,3,4,6-tetrakisphosphate. ATP + 1-Diphosinositol pentakisphosphate <=> ADP + 1D-myo-Inositol 1,5-bis(diphosphate) 2,3,4,6-tetrakisphosphate (R10548, EC 2.7.4.21). Catalysed by inositol-hexakisphosphate 5-kinase: IP6K1 (130258228), IP6K2 (130258237), IP6K3 (130263626).
  Phytic acid => 5-PP-InsP5. ATP + Phytic acid <=> ADP + 5-PP-InsP5 (R09087, EC 2.7.4.21). Catalysed by inositol-hexakisphosphate 5-kinase: IP6K1, IP6K2, IP6K3.
  5-PP-InsP5 => 1D-myo-Inositol 1,5-bis(diphosphate) 2,3,4,6-tetrakisphosphate. ATP + 5-PP-InsP5 <=> ADP + 1D-myo-Inositol 1,5-bis(diphosphate) 2,3,4,6-tetrakisphosphate (R08964, EC 2.7.4.24). Catalysed by inositol-hexakisphosphate/diphosphoinositol-pentakisphosphate 1-kinase: PPIP5K1, PPIP5K2.
  D-myo-Inositol 1,3-bisphosphate => Inositol 1-phosphate. D-myo-Inositol 1,3-bisphosphate + H2O <=> Inositol 1-phosphate + Orthophosphate (R03330, EC 3.1.3.64). Catalysed by myotubularin: MTM1.
  1D-myo-Inositol 3,4,5,6-tetrakisphosphate <=> 1D-myo-Inositol 1,3,4,5,6-pentakisphosphate. ATP + 1D-myo-Inositol 3,4,5,6-tetrakisphosphate <=> ADP + 1D-myo-Inositol 1,3,4,5,6-pentakisphosphate (R03479, EC 2.7.1.134). Catalysed by inositol-1,3,4-trisphosphate 5/6-kinase / inositol-tetrakisphosphate 1-kinase: ITPK1.
  D-Glucose 6-phosphate <=> 1D-myo-Inositol 3-phosphate (R07324, EC 5.5.1.4). Catalysed by myo-inositol-1-phosphate synthase: ISYNA1 (130264307).

Modules complete in this genome:
  Inositol phosphate metabolism, PI=> PIP2 => Ins(1,4,5)P3 => Ins(1,3,4,5)P4 (M00130)
  Inositol phosphate metabolism, Ins(1,3,4)P3 => phytate (M00132)
